Valine, leucine and isoleucine biosynthesis in unclassified Clostridiales 6 (metagenomic species pangenome msp_0492)
Subsystem of Gut microbiome atlas model msp_0492, a genome-scale metabolic model of unclassified Clostridiales 6 (metagenomic species pangenome msp_0492). It holds 12 reactions.
The model file names no subsystems; reactions are grouped by the subsystem or pathway that their identifiers have in BiGG, VMH, KEGG or MetaCyc, so a group may be only a fragment of its pathway.

1. rxn00735, EC 1.1.1.85
   NADH + CO2 + 2-Oxobutyrate <-> NAD + D-erythro-3-Methylmalate  (cytosol)

2. rxn02751
   H2O + Citraconate <-> D-erythro-3-Methylmalate  (cytosol)

3. 3-Carboxy-3-hydroxy-4-methylpentanoate 3-methyl-2-oxobutanoate-lyase (rxn00902), EC 2.3.3.13, 4.1.3.12
   H2O + Acetyl-CoA + 3-Methyl-2-oxobutanoate -> CoA + H+ + 2-Isopropylmalate  (cytosol)

4. 2-Isopropylmalate hydro-lyase (rxn02789), EC 4.2.1.33
   2-Isopropylmalate <-> H2O + 2-Isopropylmaleate  (cytosol)

5. 3-Isopropylmalate hydro-lyase (rxn02811), EC 4.2.1.33
   3-Isopropylmalate <-> H2O + 2-Isopropylmaleate  (cytosol)

6. (R)-2-Methylmalate hydro-lyase (rxn02749), EC 4.2.1.35
   D-Citramalate <-> H2O + Citraconate  (cytosol)

7. 3-Isopropylmalate:NAD+ oxidoreductase (rxn03062), EC 1.1.1.85
   NAD + 3-Isopropylmalate <-> NADH + H+ + 2-isopropyl-3-oxosuccinate  (cytosol)

8. (R)-2,3-Dihydroxy-3-methylbutanoate:NADP+ oxidoreductase (rxn03068), EC 1.1.1.86
   NADPH + H+ + 2-Oxo-3-hydroxyisovalerate -> NADP + 2,3-Dihydroxy-isovalerate  (cytosol)

9. 2-aceto-2-hydroxybutanoate synthase (rxn08043), EC 4.1.3.18
   Pyruvate + H+ + 2-Oxobutyrate -> CO2 + 2-Aceto-2-hydroxybutanoate  (cytosol)

10. (S)-2-Aceto-2-hydroxybutanoate:NADP+ oxidoreductase (isomerizing) (rxn03436), EC 1.1.1.86, 5.4.99.3
   2-Aceto-2-hydroxybutanoate <-> (R)-3-Hydroxy-3-methyl-2-oxopentanoate  (cytosol)

11. (R)-2,3-Dihydroxy-3-methylpentanoate:NADP+ oxidoreductase (rxn03435), EC 1.1.1.86
   NADPH + H+ + (R)-3-Hydroxy-3-methyl-2-oxopentanoate -> NADP + 2,3-Dihydroxy-3-methylvalerate  (cytosol)

12. (R)-2,3-Dihydroxy-3-methylpentanoate hydro-lyase (rxn03437), EC 4.2.1.9
   2,3-Dihydroxy-3-methylvalerate -> H2O + 3MOP  (cytosol)